Phospholipid biosynthesis in Aureliella helgolandensis Q31a

Genome GCF_007752135.1 (Planctomycetota); 5 of 8 orthologous groups present.

- PlsC, 1-acyl-sn-glycerol-3-phosphate acyltransferase (COG0204; EC 2.3.1.51): Q31a_RS10135 (WP_145077181.1, 333 aa), Q31a_RS10400 (WP_231691141.1, 254 aa), Q31a_RS12560 (WP_197356782.1, 227 aa), Q31a_RS14390 (WP_145079011.1, 259 aa), Q31a_RS25495 (WP_145084290.1, 448 aa), Q31a_RS29230 (WP_145086307.1, 872 aa)
- CdsA, CDP-diglyceride synthetase (COG0575; EC 2.7.7.41): Q31a_RS15420 (WP_231690775.1, 308 aa)
- Cls, Phosphatidylserine/phosphatidylglycerophosphate/cardiolipin synthase (COG1502; EC 2.7.8.8): Q31a_RS15815 (WP_145079795.1, 487 aa)
- PgsA, Phosphatidylglycerophosphate synthase (COG0558; EC 2.7.8.5): Q31a_RS15515 (WP_145079632.1, 204 aa), Q31a_RS29565 (WP_145086488.1, 218 aa)
- PgpB, Membrane-associated phospholipid phosphatase (COG0671; EC 3.1.3.27): Q31a_RS00365 (WP_197355966.1, 234 aa)
Not found in this genome: PlsB (COG2937), Psd (COG0688), PgpA (COG1267)
